Target: Or5h18
Organism: Rattus norvegicus (translated from human by orthology)
Evidence: text mining, prediction, high-throughput screens or automatic expansion of pathway diagrams; not curated as such by hand
Identifier: A0A0G2K411

Text-mined or predicted regulation:
Transcription factors without a cited paper, each regulates transcription of Or5h18: Hnf4a [PAZAR, DoRothEA confidence D]